EMBL GEMs Devosia soli GH2 10: Inorganic Ion Transport and Metabolism
Organism: Devosia soli GH2 10
39 reactions and 39 genes.
The model file names no subsystems; reactions are grouped by the subsystem or pathway that their identifiers have in BiGG, VMH, KEGG or MetaCyc, so a group may be only a fragment of its pathway.

- Arsenate + 2 Reduced glutathione → Arsenite + Oxidized glutathione + H2O in the cytosol. Arsenate reductase (EC 1.20.4.1), no gene assigned.
- H+ [cytosol] + 2 Chloride [periplasm] → 2 Chloride [cytosol] + H+ [periplasm]. Chloride transport out via proton antiport (2:1) (periplasm), encoded by WP_046143099.1 or WP_052951604.1.
- 4 Cu+ + 4 H+ + O2 → 4 Cu2+ + 2 H2O in the periplasm. Cuprous Oxidase (Cu+1) (EC 1.16.3), encoded by WP_046143933.1.
- Cu2+ [periplasm] → Cu2+ [cytosol]. Copper transport in via permease (no H+), no gene assigned.
- ATP [cytosol] + Cu2+ [cytosol] + H2O [cytosol] → ADP [cytosol] + H+ [cytosol] + Phosphate [cytosol] + Cu2+ [periplasm]. Copper (Cu+2) ABC transporter (periplasm) (EC 3.6.3.4), encoded by WP_046143959.1 or WP_046144919.1 or WP_083982875.1.
- Reduced FMN + Methanesulfonate + O2 → Formaldehyde + FMN + H+ + H2O + Sulfite in the cytosol. FMNH2-dependent monooxygenase (methanesulfonate) (EC 1.14.14.5), no gene assigned.
- ATP [cytosol] + H2O [cytosol] + Fe-enterobactin [periplasm] → ADP [cytosol] + Fe-enterobactin [cytosol] + H+ [cytosol] + Phosphate [cytosol]. Fe-enterobactin transport via ABC system (periplasm) (EC 3.6.3.34), encoded by WP_046141332.1 and WP_046143327.1 and WP_052951663.1 and WP_083982333.1.
- 2 Fe-enterobactin + Reduced FMN → 2 Enterochelin + 2 Fe2+ + FMN + 2 H+ in the cytosol. Fe-enterobactin reduction (Fe(III)-unloading), no gene assigned.
- Fe2+ [cytosol] + H+ [periplasm] → H+ [cytosol] + Fe2+ [periplasm]. Iron (Fe+2) transport out via proton antiport (periplasm), encoded by WP_046144391.1.
- ATP [cytosol] + H2O [cytosol] + Fe2+ [periplasm] → ADP [cytosol] + Fe2+ [cytosol] + H+ [cytosol] + Phosphate [cytosol]. Iron (II) transport via ABC system (periplasm), encoded by WP_046143013.1 or WP_052951617.1 or WP_052951722.1.
- 4 Fe2+ + 4 H+ + O2 → 4 Fe3+ + 2 H2O in the periplasm. Ferroxidase (EC 1.16.3.1), encoded by WP_046143933.1.
- Enterochelin [periplasm] + H+ [periplasm] → H+ [cytosol] + Enterochelin [extracellular space]. Enterochelin transport (secretion periplasm), no gene assigned.
- ATP [cytosol] + H2O [cytosol] + Hg2+ [cytosol] → ADP [cytosol] + H+ [cytosol] + Phosphate [cytosol] + Hg2+ [periplasm]. Mercury (Hg+2) ABC transporter (periplasm), encoded by WP_046143959.1 or WP_046144919.1.
- Hg2+ [cytosol] + H+ [periplasm] → H+ [cytosol] + Hg2+ [periplasm]. Mercury (Hg+2) transport out via proton antiport (periplasm), encoded by WP_046144391.1.
- Magnesium [periplasm] → Magnesium [cytosol]. Magnesium (+2) transport in via diffusion, encoded by WP_046142159.1.
- ATP [cytosol] + H2O [cytosol] + Magnesium [periplasm] → ADP [cytosol] + H+ [cytosol] + Magnesium [cytosol] + Phosphate [cytosol]. Magnesium (Mg+2) ABC transporter (ubtake, periplasm) (EC 3.6.3.2), encoded by WP_046142259.1.
- ATP [cytosol] + H2O [cytosol] + Molybdate [periplasm] → ADP [cytosol] + H+ [cytosol] + Molybdate [cytosol] + Phosphate [cytosol]. Molybdate transport via ABC system (periplasm) (EC 3.6.3.29), encoded by (WP_046141460.1 and WP_046143384.1 and WP_046143385.1) or (WP_046141460.1 and WP_046142386.1 and WP_046143384.1 and WP_046143385.1) or (WP_046141460.1 and WP_046143384.1 and WP_046143385.1 and WP_046143386.1) or (WP_046142298.1 and WP_046142386.1 and WP_046143384.1 and WP_046143385.1) or (WP_046142298.1 and WP_046143384.1 and WP_046143385.1 and WP_046143386.1) or (WP_046142382.1 and WP_046142383.1 and WP_046142384.1 and WP_046142386.1).
- Sodium [cytosol] + 2 H+ [periplasm] → 2 H+ [cytosol] + Sodium [periplasm]. Sodium proton antiporter (H:NA is 2) (periplasm), encoded by WP_046142446.1.
- Sodium [cytosol] + H+ [periplasm] → H+ [cytosol] + Sodium [periplasm]. Sodium transport out via proton antiport (cytoplasm to periplasm), encoded by WP_046144008.1.
- Ammonium [periplasm] ⇌ Ammonium [cytosol]. Ammonia reversible transport (periplasm), encoded by WP_046142772.1 (can also be spontaneous).
- O2 [periplasm] ⇌ O2 [cytosol]. O2 transport via diffusion (periplasm), spontaneous (no gene).
- ATP [cytosol] + H2O [cytosol] + Sulfate [periplasm] → ADP [cytosol] + H+ [cytosol] + Phosphate [cytosol] + Sulfate [cytosol]. Sulfate transport via ABC system (periplasm) (EC 3.6.3.25), encoded by (WP_046141460.1 and WP_046143384.1 and WP_046143385.1) or (WP_046141460.1 and WP_046142386.1 and WP_046143384.1 and WP_046143385.1) or (WP_046141460.1 and WP_046143384.1 and WP_046143385.1 and WP_046143386.1) or (WP_046142298.1 and WP_046142386.1 and WP_046143384.1 and WP_046143385.1) or (WP_046142298.1 and WP_046143384.1 and WP_046143385.1 and WP_046143386.1) or (WP_046142382.1 and WP_046142383.1 and WP_046142384.1 and WP_046142386.1) or (WP_046142382.1 and WP_046142384.1 and WP_046142386.1 and WP_046143384.1).
- ATP [cytosol] + H2O [cytosol] + Thiosulfate [periplasm] → ADP [cytosol] + H+ [cytosol] + Phosphate [cytosol] + Thiosulfate [cytosol]. Thiosulfate transport via ABC system (periplasm) (EC 3.6.3.25), encoded by (WP_046141460.1 and WP_046143384.1 and WP_046143385.1) or (WP_046141460.1 and WP_046142386.1 and WP_046143384.1 and WP_046143385.1) or (WP_046141460.1 and WP_046143384.1 and WP_046143385.1 and WP_046143386.1) or (WP_046142298.1 and WP_046142386.1 and WP_046143384.1 and WP_046143385.1) or (WP_046142298.1 and WP_046143384.1 and WP_046143385.1 and WP_046143386.1) or (WP_046142382.1 and WP_046142383.1 and WP_046142384.1 and WP_046142386.1) or (WP_046142382.1 and WP_046142384.1 and WP_046142386.1 and WP_046143384.1).
- ATP [cytosol] + Cadmium [cytosol] + H2O [cytosol] → ADP [cytosol] + H+ [cytosol] + Phosphate [cytosol] + Cadmium [periplasm]. Cadmium (Cd+2) ABC transporter (periplasm) (EC 3.6.3.46), encoded by WP_046143959.1 or WP_046144919.1.
- Cadmium [periplasm] → Cadmium [cytosol]. Cadmium (+2) transport in via permease (no H+), no gene assigned.
- Cadmium [cytosol] + H+ [periplasm] → H+ [cytosol] + Cadmium [periplasm]. Cadmium (Cd+2) transport out via proton antiport (periplasm), encoded by WP_046142799.1 or WP_046144391.1.
- ATP [cytosol] + Co2+ [cytosol] + H2O [cytosol] → ADP [cytosol] + H+ [cytosol] + Phosphate [cytosol] + Co2+ [periplasm]. Cobalt (Co+2) ABC transporter (periplasm), encoded by WP_046143959.1 or WP_046144919.1.
- Co2+ [periplasm] → Co2+ [cytosol]. Cobalt transport in via permease (no H+), encoded by WP_046142159.1.
- Co2+ [cytosol] + H+ [periplasm] → H+ [cytosol] + Co2+ [periplasm]. Cobalt (Co+2) transport out via proton antiport (periplasm), encoded by WP_046142799.1 or WP_046144391.1.
- H+ [periplasm] + Potassium [periplasm] → H+ [cytosol] + Potassium [cytosol]. Potassium transport in via proton symport (periplasm), encoded by WP_046142016.1.
- Potassium [cytosol] + H+ [periplasm] → H+ [cytosol] + Potassium [periplasm]. Potassium transport out via proton antiport (periplasm), encoded by WP_046142100.1 or WP_046144008.1 or WP_052951674.1.
- Mn2+ [cytosol] + H+ [periplasm] → H+ [cytosol] + Mn2+ [periplasm]. Manganese (Mn+2) transport out via proton antiport (periplasm), encoded by WP_046142799.1 or WP_046144391.1.
- ATP [cytosol] + H2O [cytosol] + Mn2+ [periplasm] → ADP [cytosol] + H+ [cytosol] + Mn2+ [cytosol] + Phosphate [cytosol]. Manganese Mn2 transport via ABC system periplasm (EC 3.6.3.35), encoded by WP_046144763.1 and WP_046144764.1 and WP_046144765.1 and WP_046144766.1.
- ATP [cytosol] + H2O [cytosol] + Nickel [cytosol] → ADP [cytosol] + H+ [cytosol] + Phosphate [cytosol] + Nickel [periplasm]. Nickle (Ni+2) ABC transporter (periplasm) (EC 3.6.3.24), encoded by WP_046143959.1 or WP_046144919.1.
- Nickel [periplasm] → Nickel [cytosol]. Nickel (+2) transport in via permease (no H+), encoded by WP_046142159.1.
- Nickel [cytosol] + H+ [periplasm] → H+ [cytosol] + Nickel [periplasm]. Nickle (Ni+2) transport out via proton antiport (periplasm), encoded by WP_046142799.1 or WP_046144391.1.
- ATP [cytosol] + H2O [cytosol] + Zinc [cytosol] → ADP [cytosol] + H+ [cytosol] + Phosphate [cytosol] + Zinc [periplasm]. Zinc (Zn+2) ABC transporter, efflux (periplasm) (EC 3.6.3.5), encoded by WP_046143959.1 or WP_046144919.1.
- ATP [cytosol] + H2O [cytosol] + Zinc [periplasm] → ADP [cytosol] + H+ [cytosol] + Phosphate [cytosol] + Zinc [cytosol]. Zinc (Zn+2) transport via ABC system (periplasm) (EC 3.6.3.5), encoded by WP_046144396.1 and WP_046144397.1 and WP_083982986.1.
- Zinc [cytosol] + H+ [periplasm] → H+ [cytosol] + Zinc [periplasm]. Zinc (Zn+2) transport out via proton antiport (periplasm), encoded by WP_046142799.1 or WP_046144391.1.

Genes: WP_046143959.1, WP_046144919.1, WP_046142799.1, WP_046144391.1, WP_046143099.1, WP_052951604.1, WP_046142159.1, WP_046143933.1, WP_083982875.1, WP_046143013.1, WP_052951617.1, WP_052951722.1, WP_046141332.1, WP_046143327.1, WP_052951663.1, WP_083982333.1, WP_046142016.1, WP_046142100.1, WP_046144008.1, WP_052951674.1, WP_046142259.1, WP_046144763.1, WP_046144764.1, WP_046144765.1, WP_046144766.1, WP_046141460.1, WP_046143384.1, WP_046143385.1, WP_046142386.1, WP_046143386.1, WP_046142298.1, WP_046142382.1, WP_046142383.1, WP_046142384.1, WP_046142446.1, WP_046142772.1, WP_046144396.1, WP_046144397.1, WP_083982986.1